Gut microbiome atlas model msp_0558: Valine, leucine and isoleucine biosynthesis
Organism: unclassified Blautia (metagenomic species pangenome msp_0558)
10 reactions.
The model file names no subsystems; reactions are grouped by the subsystem or pathway that their identifiers have in BiGG, VMH, KEGG or MetaCyc, so a group may be only a fragment of its pathway.

reaction | equation | compartment | EC | gene rule | PMID
rxn00735 | NADH + CO2 + 2-Oxobutyrate <-> NAD + D-erythro-3-Methylmalate | cytosol | 1.1.1.85 | - | -
rxn02751 | H2O + Citraconate <-> D-erythro-3-Methylmalate | cytosol | - | - | -
L-Valine:pyruvate aminotransferase | Pyruvate + L-Valine <-> L-Alanine + 3-Methyl-2-oxobutanoate | cytosol | 2.6.1.66 | - | -
3-Carboxy-3-hydroxy-4-methylpentanoate 3-methyl-2-oxobutanoate-lyase | H2O + Acetyl-CoA + 3-Methyl-2-oxobutanoate -> CoA + H+ + 2-Isopropylmalate | cytosol | 2.3.3.13, 4.1.3.12 | - | -
2-Isopropylmalate hydro-lyase | 2-Isopropylmalate <-> H2O + 2-Isopropylmaleate | cytosol | 4.2.1.33 | - | -
3-Isopropylmalate hydro-lyase | 3-Isopropylmalate <-> H2O + 2-Isopropylmaleate | cytosol | 4.2.1.33 | - | -
(R)-2-Methylmalate hydro-lyase | D-Citramalate <-> H2O + Citraconate | cytosol | 4.2.1.35 | - | -
3-Isopropylmalate:NAD+ oxidoreductase | NAD + 3-Isopropylmalate <-> NADH + H+ + 2-isopropyl-3-oxosuccinate | cytosol | 1.1.1.85 | - | -
(R)-2,3-Dihydroxy-3-methylpentanoate hydro-lyase | 2,3-Dihydroxy-3-methylvalerate -> H2O + 3MOP | cytosol | 4.2.1.9 | - | -
2-aceto-2-hydroxybutanoate synthase | Pyruvate + H+ + 2-Oxobutyrate -> CO2 + 2-Aceto-2-hydroxybutanoate | cytosol | 4.1.3.18 | - | -